A KEGG organism pathway
Organism: Capra hircus (goat) (Eukaryotes > Animals > Mammals > Artiodactyla)
Derived from the reference map by orthology, which does not show that the pathway is active here.

[Interactions and regulation (reference wiring, genes placed by orthology)]
* Triiodothyronine indirectly inhibits PRKAA2 group (PRKAA2, PRKAA1, PRKAB2, PRKAB1, PRKAG3, PRKAG1, PRKAG2).
* PRKAA2 group indirectly inhibits L-Noradrenaline.
* L-Noradrenaline activates ADRB3.
* ADRB3 activates 102188874 [GNAS]/108633189 [GNAS].
* 102188874 [GNAS]/108633189 [GNAS] activates ADCY1 group (ADCY1, ADCY2, ADCY3, ADCY4, ADCY5, ADCY6, ADCY7, ADCY8, ADCY9, ADCY10, 102188365 [ADCY10]).
* ADCY1 group activates 3',5'-Cyclic AMP.
* 3',5'-Cyclic AMP activates PRKACB/PRKACA.
* PRKACB/PRKACA activates PLIN1, LIPE, CREB1 group (CREB1, CREB3L2, CREB3L3, CREB3, CREB3L4, CREB3L1, CREB5), KDM3B/KDM3A and MAP3K5 by phosphorylation.
* MAP3K5 activates MAP2K3 by phosphorylation.
* MAP2K3 activates MAPK13 group (MAPK13, MAPK12, MAPK11, MAPK14) by phosphorylation.
* MAPK13 group activates PPARGC1A and ATF2 by phosphorylation.
* PPARGC1A induces expression of UCP1.
* ATF2 induces expression of PPARGC1A, FGF21, ZNF516 and UCP1.
* ZNF516 binds KDM1A.
* KDM3B/KDM3A binds SMARCA2 group (SMARCA2, SMARCA4, SMARCB1, SMARCC2, SMARCC1, SMARCD1, SMARCD2, SMARCD3, SMARCE1, ACTG1, ACTB, ACTL6A, ACTL6B, ARID1B, ARID1A, DPF1, DPF3) and PPARG.
* KDM3B/KDM3A induces expression of UCP1.
* SMARCA2 group binds PPARG.
* CREB1 group induces expression of ZNF516 and UCP1.
* PLIN1 acts indirectly on LIPE.
* Anandamide activates CNR1.
* CNR1 inhibits ADCY1 group.
* 2-Arachidonoylglycerol activates CNR1.
* PRDM16 binds ZNF516 and KDM1A.
* Nicotine indirectly inhibits PRKAA2 group.
* Estradiol-17beta indirectly inhibits PRKAA2 group.
* GCG indirectly inhibits PRKAA2 group.
* BMP8B/BMP8A indirectly inhibits PRKAA2 group.
* Fatty acid activates UCP1.
* FGF21 activates FGFR1.
* FGFR1 activates FRS2.
* FRS2 activates GRB2.
* GRB2 activates SOS2/SOS1.
* SOS2/SOS1 activates HRAS/KRAS/NRAS.
* HRAS/KRAS/NRAS indirectly activates RPS6KA2 group (RPS6KA2, RPS6KA3, RPS6KA1, RPS6KA6, 102179926 [RPS6KA]).
* RPS6KA2 group inhibits TSC1/TSC2 by phosphorylation.
* TSC1/TSC2 inhibits RHEB.
* RHEB activates RPTOR, MTOR and MLST8.
* MTOR binds MLST8.
* MTOR activates RPS6KB1/RPS6KB2/102169319 [RPS6KB] by phosphorylation.
* RPS6KB1/RPS6KB2/102169319 [RPS6KB] activates RPS6 by phosphorylation.
* RPS6 induces expression of UCP1 and FGF21.
* RPTOR binds MTOR.
* KLB binds FGFR1.
* NPR1 activates 3',5'-Cyclic GMP.
* 3',5'-Cyclic GMP activates PRKG1/PRKG2.
* PRKG1/PRKG2 activates PLIN1, LIPE and MAPK13 group by phosphorylation.
* AKT1S1 inhibits RPTOR and MTOR.

[Genes]
* SDHA (102183107): succinate dehydrogenase [ubiquinone] flavoprotein subunit, mitochondrial [K00234; EC 1.3.5.1]
* SDHB (102183195): succinate dehydrogenase [ubiquinone] iron-sulfur subunit, mitochondrial isoform X1 [K00235; EC 1.3.5.1]
* SDHC (102189176): succinate dehydrogenase cytochrome b560 subunit, mitochondrial [K00236]
* SDHD (100860881): succinate dehydrogenase [ubiquinone] cytochrome b small subunit, mitochondrial [K00237]
* 102172289: cytochrome b-c1 complex subunit Rieske, mitochondrial [K00411; EC 7.1.1.8]
* CYTB (1485868): cytochrome b [K00412]
* 102169976: ubiquinol-cytochrome c reductase cytochrome c1 subunit [K00413]
* 102188264: cytochrome b-c1 complex subunit 1, mitochondrial [K00414]
* 100861263: cytochrome b-c1 complex subunit 2, mitochondrial [K00415]
* 102176290: ubiquinol-cytochrome c reductase subunit 6 [K00416]
* 102183616: ubiquinol-cytochrome c reductase subunit 7 [K00417]
* 102171149: ubiquinol-cytochrome c reductase subunit 8 [K00418]
* 102187154: ubiquinol-cytochrome c reductase subunit 9 [K00419]
* 108635646: ubiquinol-cytochrome c reductase subunit 9 [K00419]
* 102168533: ubiquinol-cytochrome c reductase subunit 10 [K00420]
* MGLL (102176082): monoglyceride lipase isoform X1 [K01054; EC 3.1.1.23]
* ACSL5 (102177304): long-chain-fatty-acid--CoA ligase 5 isoform X1 [K01897; EC 6.2.1.3]
* ACSL1 (102177866): long-chain-fatty-acid--CoA ligase 1 isoform X1 [K01897; EC 6.2.1.3]
* ACSL4 (102181277): long-chain-fatty-acid--CoA ligase 4 [K01897; EC 6.2.1.3]
* ACSL3 (102185694): long-chain-fatty-acid--CoA ligase 3 [K01897; EC 6.2.1.3]
* ACSL6 (102190777): long-chain-fatty-acid--CoA ligase 6 isoform X1 [K01897; EC 6.2.1.3]
* ATP8 (1485860): ATP synthase F0 subunit 8 [K02125]
* ATP6 (1485861): ATP synthase F0 subunit 6 [K02126]
* ATP5PB (102178499): ATP synthase F(0) complex subunit B1, mitochondrial [K02127]
* ATP5MC1 (102168293): ATP synthase F(0) complex subunit C1, mitochondrial [K02128]
* ATP5MC2 (102168606): ATP synthase F(0) complex subunit C2, mitochondrial [K02128]
* ATP5MC3 (102180353): ATP synthase F(0) complex subunit C3, mitochondrial [K02128]
* ATP5ME (102189939): ATP synthase subunit e, mitochondrial [K02129]
* ATP5MF (102170107): ATP synthase subunit f, mitochondrial [K02130]
* ATP5PF (102187983): ATP synthase-coupling factor 6, mitochondrial [K02131]
* ATP5F1A (102184488): ATP synthase subunit alpha, mitochondrial [K02132]
* ATP5F1B (102186463): ATP synthase subunit beta, mitochondrial [K02133; EC 7.1.2.2]
* ATP5F1D (102188764): ATP synthase subunit delta, mitochondrial [K02134]
* 102173355: F-type H+-transporting ATPase subunit epsilon [K02135]
* ATP5F1E (102188061): ATP synthase subunit epsilon, mitochondrial [K02135]
* ATP5F1C (102171890): ATP synthase subunit gamma, mitochondrial isoform X1 [K02136]
* ATP5PO (102170632): ATP synthase subunit O, mitochondrial [K02137]
* ATP5PD (102173603): ATP synthase subunit d, mitochondrial [K02138]
* ATP5MG (102168558): ATP synthase subunit g, mitochondrial [K02140]
* 108638252: F-type H+-transporting ATPase subunit g [K02140]
* COX1 (1485858): cytochrome c oxidase subunit I [K02256; EC 7.1.1.9]
* 102176914: protoheme IX farnesyltransferase, mitochondrial [K02257; EC 2.5.1.141]
* 102175794: cytochrome c oxidase assembly protein subunit 11 [K02258]
* COX15 (102179346): cytochrome c oxidase assembly protein COX15 homolog [K02259; EC 1.17.99.9]
* 102170266: cytochrome c oxidase assembly protein subunit 17 [K02260]
* COX2 (1485859): cytochrome c oxidase subunit II [K02261]
* COX3 (1485862): cytochrome c oxidase subunit III [K02262]
* 102179296: cytochrome c oxidase subunit 4 [K02263]
* 102188434: cytochrome c oxidase subunit 4 [K02263]
* 102191741: cytochrome c oxidase subunit 5a [K02264]
* 102179291: cytochrome c oxidase subunit 5b [K02265]
* 102172376: cytochrome c oxidase subunit 6a [K02266]
* 102181181: cytochrome c oxidase subunit 6a [K02266]
* 102179036: cytochrome c oxidase subunit 6b [K02267]
* 102184937: cytochrome c oxidase subunit 6b [K02267]
* 102173770: cytochrome c oxidase subunit 6c [K02268]
* 102175610: cytochrome c oxidase subunit 7a [K02270]
* COX7A2L (102187496): cytochrome c oxidase subunit 7a [K02270]
* 102188675: cytochrome c oxidase subunit 7a [K02270]
* 108635087: cytochrome c oxidase subunit 7a [K02270]
* 102184512: cytochrome c oxidase subunit 7b [K02271]
* 102186286: cytochrome c oxidase subunit 7b [K02271]
* 102170877: cytochrome c oxidase subunit 7c [K02272]
* 102173562: cytochrome c oxidase subunit 7c [K02272]
* 108633170: cytochrome c oxidase subunit 7c [K02272]
* 102188021: cytochrome c oxidase subunit 8 [K02273]
* HRAS (102186668): GTPase HRas isoform X1 [K02833]
* RPS6 (102184058): 40S ribosomal protein S6 [K02991]
* SOS2 (102184154): son of sevenless homolog 2 [K03099]
* SOS1 (102185660): son of sevenless homolog 1 isoform X1 [K03099]
* ND1 (1485856): NADH dehydrogenase subunit 1 [K03878; EC 7.1.1.2]
* ND2 (1485857): NADH dehydrogenase subunit 2 [K03879; EC 7.1.1.2]
* ND3 (1485863): NADH dehydrogenase subunit 3 [K03880; EC 7.1.1.2]
* ND4 (1485865): NADH dehydrogenase subunit 4 [K03881; EC 7.1.1.2]
* ND4L (1485864): NADH dehydrogenase subunit 4L [K03882; EC 7.1.1.2]
* ND5 (1485866): NADH dehydrogenase subunit 5 [K03883; EC 7.1.1.2]
* ND6 (1485867): NADH dehydrogenase subunit 6 [K03884; EC 7.1.1.2]
* NDUFS1 (100861376): NADH-ubiquinone oxidoreductase 75 kDa subunit, mitochondrial [K03934; EC 7.1.1.2]
* NDUFS2 (102190747): NADH dehydrogenase [ubiquinone] iron-sulfur protein 2, mitochondrial [K03935; EC 7.1.1.2]
* NDUFS3 (102188065): NADH dehydrogenase [ubiquinone] iron-sulfur protein 3, mitochondrial [K03936; EC 7.1.1.2]
* NDUFS4 (102170635): NADH dehydrogenase [ubiquinone] iron-sulfur protein 4, mitochondrial [K03937]
* NDUFS5 (102170016): NADH dehydrogenase [ubiquinone] iron-sulfur protein 5 [K03938]
* NDUFS6 (102181207): NADH dehydrogenase [ubiquinone] iron-sulfur protein 6, mitochondrial isoform X1 [K03939]
* NDUFS7 (100860782): NADH dehydrogenase [ubiquinone] iron-sulfur protein 7, mitochondrial isoform X1 [K03940; EC 7.1.1.2]
* NDUFS8 (102185248): NADH dehydrogenase [ubiquinone] iron-sulfur protein 8, mitochondrial isoform X1 [K03941; EC 7.1.1.2]
* NDUFV1 (102184322): NADH dehydrogenase [ubiquinone] flavoprotein 1, mitochondrial [K03942; EC 7.1.1.2]
* NDUFV2 (102176841): NADH dehydrogenase [ubiquinone] flavoprotein 2, mitochondrial [K03943; EC 7.1.1.2]
* NDUFV3 (102183643): NADH dehydrogenase [ubiquinone] flavoprotein 3, mitochondrial isoform X2 [K03944]
* NDUFA1 (102177419): NADH dehydrogenase [ubiquinone] 1 alpha subcomplex subunit 1 [K03945]
* NDUFA2 (102177332): NADH dehydrogenase [ubiquinone] 1 alpha subcomplex subunit 2 [K03946]
* NDUFA3 (102172091): NADH dehydrogenase [ubiquinone] 1 alpha subcomplex subunit 3 [K03947]
* COXFA4 (100861284): cytochrome c oxidase subunit NDUFA4 [K03948]
* COXFA4L2 (102179638): NADH dehydrogenase [ubiquinone] 1 alpha subcomplex subunit 4-like 2 [K03948]
* NDUFA5 (102187560): NADH dehydrogenase [ubiquinone] 1 alpha subcomplex subunit 5 [K03949]
* NDUFA6 (102171224): NADH dehydrogenase [ubiquinone] 1 alpha subcomplex subunit 6 [K03950]
* NDUFA7 (102176032): NADH dehydrogenase [ubiquinone] 1 alpha subcomplex subunit 7 [K03951]
* NDUFA8 (102168736): NADH dehydrogenase [ubiquinone] 1 alpha subcomplex subunit 8 [K03952]
* NDUFA9 (102179361): NADH dehydrogenase [ubiquinone] 1 alpha subcomplex subunit 9, mitochondrial [K03953]
* NDUFA10 (102181922): NADH dehydrogenase [ubiquinone] 1 alpha subcomplex subunit 10, mitochondrial [K03954]
* NDUFAB1 (102170842): acyl carrier protein, mitochondrial [K03955]
* NDUFA11 (102181026): NADH dehydrogenase [ubiquinone] 1 alpha subcomplex subunit 11 [K03956]
* NDUFB1 (102189802): NADH dehydrogenase [ubiquinone] 1 beta subcomplex subunit 1 [K03957]
* NDUFB2 (102174090): NADH dehydrogenase [ubiquinone] 1 beta subcomplex subunit 2, mitochondrial [K03958]
* NDUFB3 (102168216): NADH dehydrogenase [ubiquinone] 1 beta subcomplex subunit 3 [K03959]
* NDUFB4 (102177927): NADH dehydrogenase [ubiquinone] 1 beta subcomplex subunit 4 [K03960]
* NDUFB5 (102189432): NADH dehydrogenase [ubiquinone] 1 beta subcomplex subunit 5, mitochondrial [K03961]
* NDUFB6 (102182696): NADH dehydrogenase [ubiquinone] 1 beta subcomplex subunit 6 [K03962]
* NDUFB7 (102171860): NADH dehydrogenase [ubiquinone] 1 beta subcomplex subunit 7 [K03963]
* NDUFB8 (100861349): NADH dehydrogenase [ubiquinone] 1 beta subcomplex subunit 8, mitochondrial isoform X1 [K03964]
* NDUFB9 (102188420): NADH dehydrogenase [ubiquinone] 1 beta subcomplex subunit 9 isoform X1 [K03965]
* NDUFB10 (102168407): NADH dehydrogenase [ubiquinone] 1 beta subcomplex subunit 10 [K03966]
* NDUFC1 (102186141): NADH dehydrogenase [ubiquinone] 1 subunit C1, mitochondrial [K03967]
* NDUFC2 (102182202): NADH dehydrogenase [ubiquinone] 1 subunit C2 [K03968]
* ADRB3 (106503668): beta-3 adrenergic receptor [K04143]
* CNR1 (102177799): cannabinoid receptor 1 [K04277]
* PRKACB (102168790): cAMP-dependent protein kinase catalytic subunit beta isoform X1 [K04345; EC 2.7.11.11]
* PRKACA (102173379): cAMP-dependent protein kinase catalytic subunit alpha [K04345; EC 2.7.11.11]
* FGFR1 (102180282): fibroblast growth factor receptor 1 isoform X1 [K04362; EC 2.7.10.1]
* GRB2 (102170356): growth factor receptor-bound protein 2 [K04364]
* RPS6KA2 (102174475): ribosomal protein S6 kinase alpha-2 isoform X1 [K04373; EC 2.7.11.1]
* 102179926: ribosomal protein S6 kinase alpha-6 [K04373; EC 2.7.11.1]
* RPS6KA3 (102184607): ribosomal protein S6 kinase alpha-3 isoform X3 [K04373; EC 2.7.11.1]
* RPS6KA1 (102191283): ribosomal protein S6 kinase alpha-1 isoform X1 [K04373; EC 2.7.11.1]
* RPS6KA6 (108634353): ribosomal protein S6 kinase alpha-6 [K04373; EC 2.7.11.1]
* MAP3K5 (102172156): mitogen-activated protein kinase kinase kinase 5 [K04426; EC 2.7.11.25]
* MAP2K3 (102173967): dual specificity mitogen-activated protein kinase kinase 3 [K04432; EC 2.7.12.2]
* MAPK13 (100860996): mitogen-activated protein kinase 13 [K04441; EC 2.7.11.24]
* MAPK12 (102180926): mitogen-activated protein kinase 12 isoform X1 [K04441; EC 2.7.11.24]
* MAPK11 (102184510): mitogen-activated protein kinase 11 isoform X1 [K04441; EC 2.7.11.24]
* MAPK14 (102189174): mitogen-activated protein kinase 14 isoform X1 [K04441; EC 2.7.11.24]
* ATF2 (102180634): LOW QUALITY PROTEIN: cyclic AMP-dependent transcription factor ATF-2 [K04450]
* 102188874: guanine nucleotide-binding protein G(s) subunit alpha [K04632]
* 108633189: guanine nucleotide-binding protein G(s) subunit alpha [K04632]
* RPS6KB1 (100861297): ribosomal protein S6 kinase beta-1 [K04688; EC 2.7.11.1]
* 102169319: ribosomal protein S6 kinase beta-1-like [K04688; EC 2.7.11.1]
* RPS6KB2 (102182675): ribosomal protein S6 kinase beta-2 isoform X1 [K04688; EC 2.7.11.1]
* GCG (102183734): glucagon [K05259]
* ACTG1 (100860883): actin, cytoplasmic 2 [K05692]
* ACTB (102179831): actin, cytoplasmic 1 [K05692]
* CREB1 (102186065): cyclic AMP-responsive element-binding protein 1 isoform X1 [K05870]
* LIPE (100860801): hormone-sensitive lipase isoform X1 [K07188; EC 3.1.1.79]
* PRKAA2 (102171295): 5'-AMP-activated protein kinase catalytic subunit alpha-2 [K07198; EC 2.7.11.31]
* PRKAA1 (102181338): 5'-AMP-activated protein kinase catalytic subunit alpha-1 isoform X1 [K07198; EC 2.7.11.31]
* PRKAB2 (102169928): 5'-AMP-activated protein kinase subunit beta-2 [K07199]
* PRKAB1 (102181705): 5'-AMP-activated protein kinase subunit beta-1 [K07199]
* PRKAG3 (100861301): 5'-AMP-activated protein kinase subunit gamma-3 [K07200]
* PRKAG1 (102179737): 5'-AMP-activated protein kinase subunit gamma-1 [K07200]
* PRKAG2 (102180727): 5'-AMP-activated protein kinase subunit gamma-2 isoform X1 [K07200]
* PPARGC1A (100861288): peroxisome proliferator-activated receptor gamma coactivator 1-alpha [K07202]
* MTOR (100860902): serine/threonine-protein kinase mTOR [K07203; EC 2.7.11.1]
* RPTOR (102173122): regulatory-associated protein of mTOR isoform X1 [K07204]
* TSC1 (102178739): hamartin [K07206]
* TSC2 (100860943): tuberin [K07207]
* RHEB (100861308): GTP-binding protein Rheb [K07208]
* PRKG1 (102182753): cGMP-dependent protein kinase 1 isoform X2 [K07376; EC 2.7.11.12]
* KRAS (102172519): GTPase KRas isoform X1 [K07827]
* NRAS (102187180): GTPase NRas [K07828]
* ADCY1 (102180724): adenylate cyclase type 1 isoform X1 [K08041; EC 4.6.1.1]
* ADCY2 (102171922): adenylate cyclase type 2 [K08042; EC 4.6.1.1]
* ADCY3 (102169019): adenylate cyclase type 3 [K08043; EC 4.6.1.1]
* ADCY4 (102185469): adenylate cyclase type 4 isoform X1 [K08044; EC 4.6.1.1]
* ADCY5 (102189798): adenylate cyclase type 5 [K08045; EC 4.6.1.1]
* ADCY6 (102169557): adenylate cyclase type 6 [K08046; EC 4.6.1.1]
* ADCY7 (102185858): adenylate cyclase type 7 isoform X1 [K08047; EC 4.6.1.1]
* ADCY8 (102184919): adenylate cyclase type 8 isoform X1 [K08048; EC 4.6.1.1]
* ADCY9 (102188104): adenylate cyclase type 9 [K08049; EC 4.6.1.1]
* MLST8 (100861036): target of rapamycin complex subunit LST8 isoform X1 [K08266]
* PPARG (100861309): peroxisome proliferator-activated receptor gamma [K08530]
* CPT1A (102187923): carnitine O-palmitoyltransferase 1, liver isoform [K08765; EC 2.3.1.21]
* CPT2 (102180988): carnitine O-palmitoyltransferase 2, mitochondrial [K08766; EC 2.3.1.21]
* PLIN1 (102190552): perilipin-1 isoform X1 [K08768]
* UCP1 (102190982): mitochondrial brown fat uncoupling protein 1 [K08769]
* NDUFAF3 (102185319): NADH dehydrogenase [ubiquinone] 1 alpha subcomplex assembly factor 3 [K09008]
* CREB5 (102190378): cyclic AMP-responsive element-binding protein 5 isoform X1 [K09047]
* CREB3L2 (102170199): cyclic AMP-responsive element-binding protein 3-like protein 2 [K09048]
* CREB3L3 (102174829): cyclic AMP-responsive element-binding protein 3-like protein 3 isoform X1 [K09048]
* CREB3 (102180221): cyclic AMP-responsive element-binding protein 3 isoform X1 [K09048]
* CREB3L4 (102183745): cyclic AMP-responsive element-binding protein 3-like protein 4 isoform X1 [K09048]
* CREB3L1 (102183893): cyclic AMP-responsive element-binding protein 3-like protein 1 [K09048]
* ADCY10 (102173054): adenylate cyclase type 10 [K11265; EC 4.6.1.1]
* 102188365: adenylate cyclase type 10 [K11265; EC 4.6.1.1]
* ACTL6A (102190913): actin-like protein 6A [K11340]
* NDUFB11 (102188663): NADH dehydrogenase [ubiquinone] 1 beta subcomplex subunit 11, mitochondrial [K11351]
* NDUFA13 (102187118): NADH dehydrogenase [ubiquinone] 1 alpha subcomplex subunit 13 [K11353]
* SIRT6 (102174381): NAD-dependent protein deacetylase sirtuin-6 isoform X1 [K11416; EC 2.3.1.286]
* KDM1A (102185879): lysine-specific histone demethylase 1A isoform X1 [K11450; EC 1.14.99.66]
* SMARCA2 (102177796): probable global transcription activator SNF2L2 isoform X1 [K11647; EC 5.6.2.-]
* SMARCA4 (102186295): transcription activator BRG1 isoform X1 [K11647; EC 5.6.2.-]
* SMARCB1 (102177649): SWI\/SNF-related matrix-associated actin-dependent regulator of chromatin subfamily B member 1 isoform X1 [K11648]
* SMARCC2 (102168430): SWI\/SNF complex subunit SMARCC2 isoform X1 [K11649]
* SMARCC1 (102182001): SWI\/SNF complex subunit SMARCC1 [K11649]
* SMARCD1 (102171131): SWI\/SNF-related matrix-associated actin-dependent regulator of chromatin subfamily D member 1 [K11650]
* SMARCD2 (102176359): SWI\/SNF-related matrix-associated actin-dependent regulator of chromatin subfamily D member 2 [K11650]
* SMARCD3 (102179351): SWI\/SNF-related matrix-associated actin-dependent regulator of chromatin subfamily D member 3 isoform X1 [K11650]
* SMARCE1 (102190259): SWI\/SNF-related matrix-associated actin-dependent regulator of chromatin subfamily E member 1 isoform X1 [K11651]
* ACTL6B (102188733): actin-like protein 6B [K11652]
* ARID1B (102178076): AT-rich interactive domain-containing protein 1B isoform X1 [K11653]
* ARID1A (102191001): AT-rich interactive domain-containing protein 1A isoform X1 [K11653]
* NPR1 (102186447): atrial natriuretic peptide receptor 1 [K12323; EC 4.6.1.2]
* NPPA (102181974): natriuretic peptides A precursor [K12334]
* NPPB (108637755): natriuretic peptides B [K12335]
* FRS2 (102170949): fibroblast growth factor receptor substrate 2 [K12461]
* SLC25A20 (102186811): solute carrier family 25 (mitochondrial carnitine/acylcarnitine transporter), member 20 [K15109]
* KDM3B (102184056): lysine-specific demethylase 3B isoform X1 [K15601; EC 1.14.11.65]
* KDM3A (102185576): lysine-specific demethylase 3A [K15601; EC 1.14.11.65]
* AKT1S1 (102186333): proline-rich AKT1 substrate 1 isoform X1 [K16184]
* BMP8B (102173944): bone morphogenetic protein 8B [K16622]
* BMP8A (102187369): bone morphogenetic protein 8A [K16622]
* PNPLA2 (100860889): patatin-like phospholipase domain-containing protein 2 [K16816; EC 3.1.1.3]
* 102180747: mitochondrial inner membrane protein COX18 [K17797]
* NDUFAF1 (102183245): NADH dehydrogenase [ubiquinone] 1 alpha subcomplex assembly factor 1 [K18159]
* NDUFAF2 (102181722): NADH dehydrogenase [ubiquinone] 1 alpha subcomplex assembly factor 2 [K18160]
* NDUFAF4 (102189483): NADH dehydrogenase [ubiquinone] 1 alpha subcomplex assembly factor 4 [K18161]
* NDUFAF5 (102186133): NADH dehydrogenase [ubiquinone] 1 alpha subcomplex assembly factor 5 [K18162; EC 2.1.1.-]
* NDUFAF6 (102170619): NADH dehydrogenase [ubiquinone] 1 alpha subcomplex assembly factor 6 [K18163]
* NDUFAF7 (102173576): NADH dehydrogenase [ubiquinone] 1 alpha subcomplex assembly factor 7 [K18164]
* 102187025: cytochrome c oxidase assembly factor 1 [K18173]
* 102190454: cytochrome c oxidase assembly factor 3, animal type [K18175]
* 102183710: cytochrome c oxidase assembly factor 4 [K18177]
* 102182511: cytochrome c oxidase assembly factor 5 [K18178]
* 102168327: cytochrome c oxidase assembly factor 6 [K18179]
* 102183751: cytochrome c oxidase assembly factor 7 [K18180]
* 102178735: cytochrome c oxidase assembly protein subunit 16 [K18182]
* 102172862: cytochrome c oxidase assembly protein subunit 19 [K18183]
* 102187069: cytochrome c oxidase assembly protein subunit 20 [K18184]
* PRKG2 (102172135): cGMP-dependent protein kinase 2 [K19477; EC 2.7.11.12]
* CPT1B (102187210): LOW QUALITY PROTEIN: carnitine O-palmitoyltransferase 1, muscle isoform [K19523; EC 2.3.1.21]
* CPT1C (102173497): carnitine O-palmitoyltransferase 1, brain isoform isoform X1 [K19524; EC 2.3.1.21]
* DPF1 (102178103): zinc finger protein neuro-d4 isoform X1 [K22198]
* DPF3 (102180598): zinc finger protein DPF3 [K22198]
* KLB (102170862): beta-klotho [K22404]
* PRDM16 (102183895): PR domain zinc finger protein 16 isoform X1 [K22410; EC 2.1.1.367]
* ZNF516 (102178872): zinc finger protein 516 isoform X1 [K22411]
* FGF21 (102185860): fibroblast growth factor 21 [K22429]
* NDUFAF8 (108638191): NADH dehydrogenase [ubiquinone] 1 alpha subcomplex assembly factor 8 [K24726]

This pathway is Thermogenesis - Capra hircus (goat).
KEGG pathway chx04714
Class: Organismal Systems > Environmental adaptation

Thermogenesis is essential for warm-blooded animals, ensuring normal cellular and physiological function under conditions of environmental challenge. Thermogenesis in brown and beige adipose tissue is mainly controlled by norepinephrine, which is released from sympathetic nervous system in response to cold or dietary stimuli. The mitochondrial uncoupling protein 1 (UCP1) is responsible for the process whereby chemical energy is converted into heat in these adipocytes. Activation of these adipocytes leads to an increase in calorie consumption and is expected to improve overweight conditions, providing a potential strategy for treating obesity and its related metabolic disorders.
